Organism: Fervidobacterium thailandense. Proteins placed by automatic annotation (unreviewed entries).

Sub-pathway: D-glyceraldehyde 3-phosphate and acetaldehyde from 2-deoxy-alpha-D-ribose 1-phosphate
Step 2 of 2: deoxyribose-phosphate aldolase (EC 4.1.2.4). Genes: deoC (A4H02_00360, A0A1E3G551)
  2-deoxy-D-ribose 5-phosphate = D-glyceraldehyde 3-phosphate + acetaldehyde [RHEA:12821]

Pathway: 2-deoxy-D-ribose 1-phosphate degradation (carbohydrate degradation) in Fervidobacterium thailandense.
